MapMan bin: Lipid metabolism > glycerolipid synthesis > phosphatidic acid > lipid phosphate phosphatase
Species: Cyanidioschyzon merolae
Database: MapMan bin assignment (Mercator4 X4, Ensembl Plants 39)
Identifier: 5.2.1.6
Parent bin: Lipid metabolism > glycerolipid synthesis > phosphatidic acid

Genes assigned to this bin (2):
- CYME_CMR054C (similar to phosphatidic acid phosphatase type 2B)
- CYME_CMR488C (similar to phosphatidic acid phosphatase)
